Carbon fixation in photosynthetic organisms - Paraburkholderia acidiphila
KEGG pathway pacp00710
Organism: Paraburkholderia acidiphila (Prokaryotes > Bacteria > Betaproteobacteria > Paraburkholderia)
The steps and any description are KEGG's general ones. This genome's genes are matched to them by orthology.
Class: Metabolism > Energy metabolism

CAM (Crassulacean acid metabolism), dark (module M00168, complete in this genome):
Step 1: Phosphoenolpyruvate + CO2 => Oxaloacetate. Orthophosphate + Oxaloacetate <=> H2O + Phosphoenolpyruvate + CO2 (R00345, EC 4.1.1.31). Catalysed by phosphoenolpyruvate carboxylase: FAZ97_03795.
Step 2: Oxaloacetate => (S)-Malate. (S)-Malate + NAD+ <=> Oxaloacetate + NADH + H+ (R00342, EC 1.1.1.37). Catalysed by malate dehydrogenase: FAZ97_22375.

Reductive pentose phosphate cycle (Calvin cycle) (module M00165, partly present):
Step 1: CO2 + D-Ribulose 1,5-bisphosphate => 3-Phospho-D-glycerate. Reaction R00024. No gene is listed for this step.
Step 2: 3-Phospho-D-glycerate => 3-Phospho-D-glyceroyl phosphate. ATP + 3-Phospho-D-glycerate <=> ADP + 3-Phospho-D-glyceroyl phosphate (R01512, EC 2.7.2.3). Catalysed by phosphoglycerate kinase: pgk (FAZ97_11600).
Step 3: 3-Phospho-D-glyceroyl phosphate => D-Glyceraldehyde 3-phosphate. D-Glyceraldehyde 3-phosphate + Orthophosphate + NAD+ <=> 3-Phospho-D-glyceroyl phosphate + NADH + H+ (R01061, EC 1.2.1.12). Catalysed by glyceraldehyde 3-phosphate dehydrogenase (phosphorylating): gap (FAZ97_01895).
Step 4: D-Glyceraldehyde 3-phosphate <=> Glycerone phosphate (R01015, EC 5.3.1.1). Catalysed by triosephosphate isomerase (TIM): FAZ97_04550.
Step 5: D-Glyceraldehyde 3-phosphate + Glycerone phosphate => D-Fructose 1,6-bisphosphate. D-Fructose 1,6-bisphosphate <=> Glycerone phosphate + D-Glyceraldehyde 3-phosphate (R01068, EC 4.1.2.13). Catalysed by fructose-bisphosphate aldolase, class I: FAZ97_19760; fructose-bisphosphate aldolase, class II: FAZ97_11590.
Step 6: D-Fructose 1,6-bisphosphate => D-Fructose 6-phosphate. D-Fructose 1,6-bisphosphate + H2O <=> D-Fructose 6-phosphate + Orthophosphate (R00762, EC 3.1.3.11). Catalysed by fructose-1,6-bisphosphatase I: FAZ97_10435.
Step 7: D-Fructose 6-phosphate + D-Glyceraldehyde 3-phosphate <=> D-Erythrose 4-phosphate + D-Xylulose 5-phosphate (R01067, EC 2.2.1.1). Catalysed by transketolase: tkt (FAZ97_01890), tkt (FAZ97_26165).
Step 8: D-Erythrose 4-phosphate + Glycerone phosphate => Sedoheptulose 1,7-bisphosphate. Sedoheptulose 1,7-bisphosphate <=> Glycerone phosphate + D-Erythrose 4-phosphate (R01829, EC 4.1.2.13). Catalysed by fructose-bisphosphate aldolase, class I: FAZ97_19760; fructose-bisphosphate aldolase, class II: FAZ97_11590.
Step 9: From the product of step 7: D-Erythrose 4-phosphate + D-Fructose 6-phosphate => Sedoheptulose 7-phosphate + D-Glyceraldehyde 3-phosphate. Sedoheptulose 7-phosphate + D-Glyceraldehyde 3-phosphate <=> D-Erythrose 4-phosphate + D-Fructose 6-phosphate (R08575, EC 2.2.1.2). Catalysed by transaldolase: tal (FAZ97_04140).
Step 10: From the product of step 8: Sedoheptulose 1,7-bisphosphate => Sedoheptulose 7-phosphate. Reaction R01845. No gene is listed for this step.
Step 11: Sedoheptulose 7-phosphate + D-Glyceraldehyde 3-phosphate <=> D-Ribose 5-phosphate + D-Xylulose 5-phosphate (R01641, EC 2.2.1.1). Catalysed by transketolase: tkt.
Step 12: D-Ribose 5-phosphate <=> D-Ribulose 5-phosphate (R01056, EC 5.3.1.6). Catalysed by ribose 5-phosphate isomerase A: rpiA (FAZ97_08040).
Step 13: From the product of step 11: D-Xylulose 5-phosphate => D-Ribulose 5-phosphate. D-Ribulose 5-phosphate <=> D-Xylulose 5-phosphate (R01529, EC 5.1.3.1). Catalysed by ribulose-phosphate 3-epimerase: FAZ97_12510.
Step 14: D-Ribulose 5-phosphate => D-Ribulose 1,5-bisphosphate. Reaction R01523. No gene is listed for this step.

Further reactions:
  (S)-Malate <=> Pyruvate + CO2. (S)-Malate + NADP+ <=> Pyruvate + CO2 + NADPH + H+ (R00216, EC 1.1.1.40). Catalysed by malate dehydrogenase (oxaloacetate-decarboxylating)(NADP+): FAZ97_01860, FAZ97_13360, FAZ97_21225.

Modules complete in this genome:
  CAM (Crassulacean acid metabolism), dark (M00168)
